AMP biosynthesis via de novo pathway in Amycolatopsis marina

Class: Purine metabolism. Proteins placed by automatic annotation (unreviewed entries).

Sub-pathway: AMP from IMP
Step 1 of 2: adenylosuccinate synthase (EC 6.3.4.4). Genes: purA (SAMN05216266_101279, A0A1I0VIT0)
  IMP + L-aspartate + GTP = N(6)-(1,2-dicarboxyethyl)-AMP + GDP + phosphate + 2 H(+) [RHEA:15753]
Step 2 of 2: adenylosuccinate lyase (EC 4.3.2.2). Genes: SAMN05216266_101258 (A0A1I0VIJ5)
  (2S)-2-[5-amino-1-(5-phospho-beta-D-ribosyl)imidazole-4-carboxamido]succinate = 5-amino-1-(5-phospho-beta-D-ribosyl)imidazole-4-carboxamide + fumarate [RHEA:23920]
  N(6)-(1,2-dicarboxyethyl)-AMP = fumarate + AMP [RHEA:16853]
